One subsystem of Gut microbiome atlas model msp_1840, a genome-scale metabolic model of unclassified Clostridiales Family XIII. Incertae Sedis (metagenomic species pangenome msp_1840): 9 reactions.
The model file names no subsystems; reactions are grouped by the subsystem or pathway that their identifiers have in BiGG, VMH, KEGG or MetaCyc, so a group may be only a fragment of its pathway.

- 2 Pyruvate + H+ -> CO2 + ALCTT in the cytosol. 2-Acetolactate pyruvate-lyase (carboxylating) (EC 2.2.1.6, 4.1.3.18), no gene assigned.
- NADPH + H+ + ALCTT -> NADP + 2,3-Dihydroxy-isovalerate in the cytosol. 2,3-Dihydroxy-3-methylbutanoate:NADP+ oxidoreductase (isomerizing) (EC 1.1.1.86), no gene assigned.
- 2,3-Dihydroxy-isovalerate -> H2O + 3-Methyl-2-oxobutanoate in the cytosol. 2,3-Dihydroxy-3-methylbutanoate hydro-lyase (EC 4.2.1.9), no gene assigned.
- H2O + 3-Methyl-2-oxobutanoate + 5-10-Methylenetetrahydrofolate <-> Tetrahydrofolate + 2-Dehydropantoate in the cytosol. 5,10-Methylenetetrahydrofolate:3-methyl-2-oxobutanoate (EC 2.1.2.11), no gene assigned.
- ATP + PAN -> ADP + 4-phosphopantothenate in the cytosol. ATP:pantothenate 4'-phosphotransferase (EC 2.7.1.33), no gene assigned.
- CTP + L-Cysteine + 4-phosphopantothenate -> PPi + CMP + (R)-4'-Phosphopantothenoyl-L-cysteine in the cytosol. phosphopantothenate-cysteine ligase (EC 6.3.2.5), no gene assigned.
- H+ + (R)-4'-Phosphopantothenoyl-L-cysteine -> CO2 + Phosphopantetheine in the cytosol. N-[(R)-4'-Phosphopantothenoyl]-L-cysteine carboxy-lyase (EC 4.1.1.36), no gene assigned.
- ATP + Phosphopantetheine <-> PPi + Dephospho-CoA in the cytosol. ATP:pantetheine-4'-phosphate adenylyltransferase (EC 2.7.7.3), no gene assigned.
- ATP + Dephospho-CoA -> ADP + CoA in the cytosol. ATP:dephospho-CoA 3'-phosphotransferase (EC 2.7.1.24), no gene assigned.

Subsystem: Pantothenate and CoA biosynthesis